# Protein biosynthesis > organelle machinery > plastidial ribosome > small ribosomal subunit proteome > component psRPS13 or mtRPS13

Organism: Solanum lycopersicum
Source: MapMan bin assignment (PLAZA 5.0)

Genes assigned to this bin (2):
- LOC101260136 (30S ribosomal protein S13)
- Solyc00g500351.1

Identifier: 17.7.2.2.13
Parent bin: Protein biosynthesis > organelle machinery > plastidial ribosome > small ribosomal subunit proteome
